Propanoate metabolism in Staphylococcus croceilyticus
Subsystem of 319942.14 (emmamglass/ProbioticsAndWomensHealth), a genome-scale metabolic model of Staphylococcus croceilyticus. It holds 5 reactions and 8 genes.
The model file names no subsystems; reactions are grouped by the subsystem or pathway that their identifiers have in BiGG, VMH, KEGG or MetaCyc, so a group may be only a fragment of its pathway.
Identifiers like sha:SH0436 are KEGG genes, often of other species, which seem to stand in for this genome's matching genes.

- Propionate + ATP → Propionyladenylate + PPi in the cytosol. ATP:propanoate adenyltransferase (EC 6.2.1.1, 6.2.1.17), encoded by sha:SH0436 or lok:Loa_02491 or shh:ShL2_01077.
- CoA + Propionyladenylate ⇌ AMP + H+ + Propionyl-CoA in the cytosol. Propionyladenylate:Coa Propionyltransferase (EC 6.2.1.1, 6.2.1.17), encoded by sha:SH0436 or lok:Loa_02491 or shh:ShL2_01077.
- Propionyl-CoA + Phosphate ⇌ Propionyl phosphate + CoA in the cytosol. PTAALT-RXN (EC 2.3.1.-, 2.3.1.222, 2.3.1.8), encoded by lul:LPB138_03740 or shom:EGX58_03255.
- ATP + Propionate ⇌ ADP + Propionyl phosphate in the cytosol. ATP:propanoate phosphotransferase (EC 2.7.2.1, 2.7.2.15), encoded by achr:C2U31_11105 or sha:SH1214.
- 2-Hydroxybutyrate + NAD ⇌ NADH + H+ + 2-Oxobutyrate in the cytosol. 2-Hydroxybutyrate:NAD+ oxidoreductase (EC 1.1.1.27), encoded by shom:EGX58_06210.